A KEGG organism pathway
Organism: Paenibacillus woosongensis (Prokaryotes > Bacteria > Bacilli > Paenibacillus)
The steps and any description are KEGG's general ones. This genome's genes are matched to them by orthology.

## Interactions and regulation (reference wiring, genes placed by orthology)
- Key: -> activation, -| inhibition, => induced expression, =| repressed expression, --- binding, -+- dissociation, ..> indirect effect, -/- lost interaction, ... state change.
- Sulfate/Thiosulfate is linked to the complex of QNH46_07250 [cysA] + cysW + cysT (relation type not given)
- Orthophosphate is linked to the complex of pstB + pstA + pstC + QNH46_08980 [pstS] (relation type not given)
- Orthophosphoric monoester is linked to the complex of phnC/QNH46_13135 [phnC] + phnE + QNH46_23150 [phnD] (relation type not given)
- Lipopolysaccharide is linked to the complex of QNH46_21860 [wzt] + QNH46_21865 [wzm] (relation type not given)
- Alkanesulfonate is linked to the complex of QNH46_01835 [ssuB] + ssuC + QNH46_01820 [ssuA]/QNH46_12630 [ssuA] (relation type not given)
- Lipo-oligosaccharide is linked to QNH46_04585 [nodI] (relation type not given)
- Spermidine/Putrescine is linked to the complex of QNH46_00910 [potA] + QNH46_00915 [potB] + QNH46_00920 [potC] + QNH46_00925 [potD] (relation type not given)
- Fe3+ is linked to the complex of QNH46_02505 [afuC]/QNH46_22495 [afuC] + QNH46_02500 [afuB]/QNH46_22500 [afuB] + QNH46_02495 [afuA]/QNH46_02510 [afuA]/QNH46_22505 [afuA] (relation type not given)
- Molybdate is linked to the complex of modB + modA (relation type not given)
- L-Cystine is linked to the complex of QNH46_22740 [tcyB] + QNH46_22745 [tcyA] (relation type not given)
- Bacitracin is linked to the complex of QNH46_05000 [bceA]/QNH46_23490 [bceA] + QNH46_05005 [bceB]/QNH46_23495 [bceB] (relation type not given)
- L-Arginine/L-Lysine/L-Histidine is linked to the complex of QNH46_13090 [artP] + QNH46_13085 [artQ] + QNH46_13080 [artR]/QNH46_19590 [artR] (relation type not given)
- Maltose/Maltodextrin is linked to ugpC (relation type not given)
- Betaine/Choline/L-Proline is linked to the complex of QNH46_18840 [proV] + QNH46_18845 [proW] + QNH46_18850 [proX] (relation type not given)
- Betaine/Choline/L-Proline is linked to QNH46_11620 [opuC] (relation type not given)
- Galactose oligosaccharide/Cyclomaltodextrin/Maltodextrin is linked to the complex of ugpC + QNH46_02920 [ganQ] + QNH46_02915 [ganP] + QNH46_02910 [cycB] (relation type not given)
- L-Valine/L-Leucine/L-Isoleucine is linked to the complex of QNH46_19630 [livF] + QNH46_19635 [livG] + QNH46_19640 [livM] + QNH46_19645 [livH] + QNH46_19650 [livK] (relation type not given)
- Melibiose/Raffinose/Isomaltotriose is linked to the complex of ugpC + QNH46_06000 [msmG] group (QNH46_06000 [msmG], QNH46_08625 [msmG], QNH46_23075 [msmG], QNH46_01755 [msmG], QNH46_02125 [msmG], QNH46_03490 [msmG], QNH46_04625 [msmG], QNH46_06600 [msmG], QNH46_08185 [msmG], QNH46_08215 [msmG], QNH46_15220 [msmG], QNH46_16570 [msmG], QNH46_17370 [msmG], QNH46_19480 [msmG], QNH46_20795 [msmG]) + QNH46_02120 [msmF] group (QNH46_02120 [msmF], QNH46_17375 [msmF], QNH46_01760 [msmF], QNH46_03485 [msmF], QNH46_04620 [msmF], QNH46_05995 [msmF], QNH46_06605 [msmF], QNH46_08180 [msmF], QNH46_08620 [msmF], QNH46_15225 [msmF], QNH46_16575 [msmF], QNH46_17685 [msmF], QNH46_19485 [msmF], QNH46_20800 [msmF], QNH46_23070 [msmF]) + QNH46_01765 [msmE] group (QNH46_01765 [msmE], QNH46_02115 [msmE], QNH46_03480 [msmE], QNH46_04265 [msmE], QNH46_04630 [msmE], QNH46_05990 [msmE], QNH46_06610 [msmE], QNH46_08175 [msmE], QNH46_08205 [msmE], QNH46_08615 [msmE], QNH46_15190 [msmE], QNH46_15230 [msmE], QNH46_16580 [msmE], QNH46_17380 [msmE], QNH46_19565 [msmE], QNH46_23055 [msmE]) (relation type not given)
- Lactose/L-Arabinose is linked to the complex of QNH46_06360 [lacG]/QNH46_17705 [lacG] + QNH46_06355 [lacF]/QNH46_17710 [lacF] + QNH46_06350 [lacE]/QNH46_17715 [lacE] (relation type not given)
- Mannitol/D-Sorbitol is linked to ugpC (relation type not given)
- D-Methionine is linked to the complex of QNH46_06380 [metN]/QNH46_19840 [metN] + QNH46_06385 [metI]/QNH46_19835 [metI] + QNH46_06390 [metQ]/QNH46_19830 [metQ] (relation type not given)
- Sucrose/Maltose/alpha,alpha-Trehalose is linked to the complex of QNH46_06270 [aglE] + ugpC + QNH46_06280 [aglG] + QNH46_06275 [aglF] (relation type not given)
- Pectate/D-Galacturonate is linked to the complex of QNH46_22900 [togN] + QNH46_22905 [togM] + QNH46_22910 [togB] (relation type not given)
- Aldotetraouronic acid is linked to the complex of QNH46_01520 [lplC] group (QNH46_01520 [lplC], QNH46_10300 [lplC], QNH46_17570 [lplC], QNH46_01290 [lplC], QNH46_01940 [lplC], QNH46_02255 [lplC], QNH46_16975 [lplC], QNH46_17625 [lplC], QNH46_18800 [lplC], QNH46_19020 [lplC], QNH46_21035 [lplC], QNH46_23405 [lplC]) + QNH46_01515 [lplB] group (QNH46_01515 [lplB], QNH46_17575 [lplB], QNH46_18805 [lplB], QNH46_21040 [lplB], QNH46_01285 [lplB], QNH46_01935 [lplB], QNH46_02250 [lplB], QNH46_10295 [lplB], QNH46_16980 [lplB], QNH46_17630 [lplB], QNH46_19025 [lplB], QNH46_23410 [lplB]) + QNH46_17565 [lplA] group (QNH46_17565 [lplA], QNH46_01295 [lplA], QNH46_01510 [lplA], QNH46_01945 [lplA], QNH46_02260 [lplA], QNH46_10290 [lplA], QNH46_10315 [lplA], QNH46_16970 [lplA], QNH46_17635 [lplA], QNH46_19030 [lplA], QNH46_21030 [lplA], QNH46_21045 [lplA], QNH46_23415 [lplA]) (relation type not given)
- Oligopeptide is linked to the complex of QNH46_16190 [oppF] + QNH46_16195 [oppD] + QNH46_16200 [oppC] + QNH46_16205 [oppB] + QNH46_16210 [oppA] (relation type not given)
- alpha,alpha-Trehalose/Maltose is linked to QNH46_17680 [thuG] (relation type not given)
- Cellobiose is linked to the complex of ugpC + QNH46_19320 [cebG] + QNH46_19325 [cebF] + QNH46_19330 [cebE] (relation type not given)
- Chitobiose is linked to QNH46_05455 [chiG] (relation type not given)
- alpha-1,5-L-Arabinobiose/alpha-1,5-L-Arabinotriose/alpha-1,5-L-Arabinotetraose is linked to ugpC (relation type not given)
- Chitobiose is linked to ugpC (relation type not given)
- Xylobiose is linked to QNH46_17690 [bxlE]/QNH46_19490 [bxlE]/QNH46_20805 [bxlE] (relation type not given)
- Coelichelin/Fe-enterobactin is linked to the complex of QNH46_23770 [fagD] + QNH46_23775 [fepD] + QNH46_23785 [fepC] + QNH46_23780 [fepG] (relation type not given)
- D-Glucose/D-Mannose is linked to ugpC (relation type not given)
- Adenosine/Inosine/Uridine is linked to the complex of QNH46_23335 [bmpA] + QNH46_23320 [nupC] + QNH46_23330 [nupA] + QNH46_23325 [nupB] (relation type not given)
- Zinc cation is linked to the complex of QNH46_07430 [znuC]/QNH46_15120 [znuC] + QNH46_07435 [znuB]/QNH46_15115 [znuB] + QNH46_07440 [znuA]/QNH46_07540 [znuA]/QNH46_15125 [znuA] (relation type not given)
- Zinc cation/Manganese/Fe2+ is linked to the complex of QNH46_19895 [troB] + QNH46_19885 [troD] + QNH46_19890 [troC] + QNH46_19900 [troA] (relation type not given)
- Methyl beta-D-galactoside is linked to the complex of QNH46_14070 [mglA] + mglC + mglB (relation type not given)
- D-Xylose is linked to the complex of QNH46_13405 [xylG] + gguB + xylF (relation type not given)
- AI-2/D-Ribose/D-Xylose is linked to the complex of QNH46_01210 [rbsA] + QNH46_01215 [rbsC] + QNH46_01205 [rbsB] group (QNH46_01205 [rbsB], QNH46_06300 [rbsB], QNH46_14080 [rbsB], QNH46_17065 [rbsB]) (relation type not given)
- D-Galactofuranose is linked to the complex of QNH46_06315 [ytfQ]/QNH46_06335 [ytfQ] + QNH46_06320 [ytfR] + yjfF/QNH46_06325 [ytfT] (relation type not given)
- Biotin is linked to QNH46_12875 [bioY] (relation type not given)
- Biotin is linked to the complex of QNH46_03590 [ecfT] group (QNH46_03590 [ecfT], QNH46_03925 [ecfT], QNH46_06775 [ecfT], QNH46_12860 [ecfT], QNH46_18495 [ecfT], QNH46_22530 [ecfT], QNH46_23210 [ecfT]) + QNH46_03580 [ecfA1]/QNH46_12870 [ecfA1] + QNH46_12875 [bioY] + QNH46_03585 [ecfA2]/QNH46_12865 [ecfA2] (relation type not given)
- sn-Glycerol 3-phosphate is linked to the complex of QNH46_03615 [ugpE] + QNH46_03620 [ugpA] + QNH46_03610 [ugpB]/QNH46_21755 [ugpB] (relation type not given)

## Genes
- QNH46_03155: sulfate ABC transporter substrate-binding protein [K23163]
- cysT (QNH46_03160): sulfate ABC transporter permease subunit CysT [K02046]
- cysW (QNH46_03165): sulfate ABC transporter permease subunit CysW [K02047]
- QNH46_07250: ABC transporter ATP-binding protein [K02045; EC 7.3.2.3]
- QNH46_01820: sulfonate ABC transporter substrate-binding protein [K15553]
- QNH46_12630: ABC transporter substrate-binding protein [K15553]
- ssuC (QNH46_01830): aliphatic sulfonate ABC transporter permease SsuC [K15554]
- QNH46_01835: ATP-binding cassette domain-containing protein [K15555; EC 7.6.2.14]
- modA (QNH46_19205): molybdate ABC transporter substrate-binding protein [K02020]
- modB (QNH46_19210): molybdate ABC transporter permease subunit [K02018]
- QNH46_02495: ABC transporter substrate-binding protein [K02012]
- QNH46_02510: ABC transporter substrate-binding protein [K02012]
- QNH46_22505: ABC transporter substrate-binding protein [K02012]
- QNH46_02500: iron ABC transporter permease [K02011]
- QNH46_22500: iron ABC transporter permease [K02011]
- QNH46_02505: ABC transporter ATP-binding protein [K02010; EC 7.2.2.7]
- QNH46_22495: ABC transporter ATP-binding protein [K02010; EC 7.2.2.7]
- QNH46_00925: spermidine/putrescine ABC transporter substrate-binding protein [K11069]
- QNH46_00920: ABC transporter permease [K11070]
- QNH46_00915: ABC transporter permease [K11071]
- QNH46_00910: ABC transporter ATP-binding protein [K11072; EC 7.6.2.11]
- QNH46_18850: glycine betaine ABC transporter substrate-binding protein [K02002]
- QNH46_18845: proline/glycine betaine ABC transporter permease [K02001]
- QNH46_18840: glycine betaine/L-proline ABC transporter ATP-binding protein [K02000; EC 7.6.2.9]
- QNH46_11620: glycine betaine ABC transporter substrate-binding protein [K05845]
- ugpC (QNH46_00720): sn-glycerol-3-phosphate ABC transporter ATP-binding protein UgpC [K10112; EC 7.5.2.-]
- QNH46_02910: maltose ABC transporter substrate-binding protein [K15770]
- QNH46_02915: ABC transporter permease subunit [K15771]
- QNH46_02920: sugar ABC transporter permease [K15772]
- QNH46_01765: extracellular solute-binding protein [K10117]
- QNH46_02115: extracellular solute-binding protein [K10117]
- QNH46_03480: ABC transporter substrate-binding protein [K10117]
- QNH46_04265: extracellular solute-binding protein [K10117]
- QNH46_04630: extracellular solute-binding protein [K10117]
- QNH46_05990: extracellular solute-binding protein [K10117]
- QNH46_06610: ABC transporter substrate-binding protein [K10117]
- QNH46_08175: extracellular solute-binding protein [K10117]
- QNH46_08205: extracellular solute-binding protein [K10117]
- QNH46_08615: extracellular solute-binding protein [K10117]
- QNH46_15190: extracellular solute-binding protein [K10117]
- QNH46_15230: extracellular solute-binding protein [K10117]
- QNH46_16580: ABC transporter substrate-binding protein [K10117]
- QNH46_17380: extracellular solute-binding protein [K10117]
- QNH46_19565: ABC transporter substrate-binding protein [K10117]
- QNH46_23055: extracellular solute-binding protein [K10117]
- QNH46_02120: sugar ABC transporter permease [K10118]
- QNH46_17375: sugar ABC transporter permease [K10118]
- QNH46_01760: sugar ABC transporter permease [K10118]
- QNH46_03485: sugar ABC transporter permease [K10118]
- QNH46_04620: sugar ABC transporter permease [K10118]
- QNH46_05995: sugar ABC transporter permease [K10118]
- QNH46_06605: sugar ABC transporter permease [K10118]
- QNH46_08180: sugar ABC transporter permease [K10118]
- QNH46_08620: sugar ABC transporter permease [K10118]
- QNH46_15225: sugar ABC transporter permease [K10118]
- QNH46_16575: sugar ABC transporter permease [K10118]
- QNH46_17685: sugar ABC transporter permease [K10118]
- QNH46_19485: sugar ABC transporter permease [K10118]
- QNH46_20800: sugar ABC transporter permease [K10118]
- QNH46_23070: sugar ABC transporter permease [K10118]
- QNH46_06000: carbohydrate ABC transporter permease [K10119]
- QNH46_08625: carbohydrate ABC transporter permease [K10119]
- QNH46_23075: carbohydrate ABC transporter permease [K10119]
- QNH46_01755: carbohydrate ABC transporter permease [K10119]
- QNH46_02125: carbohydrate ABC transporter permease [K10119]
- QNH46_03490: carbohydrate ABC transporter permease [K10119]
- QNH46_04625: carbohydrate ABC transporter permease [K10119]
- QNH46_06600: carbohydrate ABC transporter permease [K10119]
- QNH46_08185: carbohydrate ABC transporter permease [K10119]
- QNH46_08215: carbohydrate ABC transporter permease [K10119]
- QNH46_15220: carbohydrate ABC transporter permease [K10119]
- QNH46_16570: carbohydrate ABC transporter permease [K10119]
- QNH46_17370: carbohydrate ABC transporter permease [K10119]
- QNH46_19480: carbohydrate ABC transporter permease [K10119]
- QNH46_20795: carbohydrate ABC transporter permease [K10119]
- QNH46_06350: ABC transporter substrate-binding protein [K10188]
- QNH46_17715: extracellular solute-binding protein [K10188]
- QNH46_06355: sugar ABC transporter permease [K10189]
- QNH46_17710: sugar ABC transporter permease [K10189]
- QNH46_06360: carbohydrate ABC transporter permease [K10190]
- QNH46_17705: carbohydrate ABC transporter permease [K10190]
- QNH46_06270: ABC transporter substrate-binding protein [K10232]
- QNH46_06275: sugar ABC transporter permease [K10233]
- QNH46_06280: carbohydrate ABC transporter permease [K10234]
- QNH46_22910: ABC transporter substrate-binding protein [K10192]
- QNH46_22905: sugar ABC transporter permease [K10193]
- QNH46_22900: carbohydrate ABC transporter permease [K10194]
- QNH46_17565: ABC transporter substrate-binding protein [K17318]
- QNH46_01295: ABC transporter substrate-binding protein [K17318]
- QNH46_01510: ABC transporter substrate-binding protein [K17318]
- QNH46_01945: extracellular solute-binding protein [K17318]
- QNH46_02260: extracellular solute-binding protein [K17318]
- QNH46_10290: extracellular solute-binding protein [K17318]
- QNH46_10315: extracellular solute-binding protein [K17318]
- QNH46_16970: ABC transporter substrate-binding protein [K17318]
- QNH46_17635: extracellular solute-binding protein [K17318]
- QNH46_19030: ABC transporter substrate-binding protein [K17318]
- QNH46_21030: extracellular solute-binding protein [K17318]
- QNH46_21045: extracellular solute-binding protein [K17318]
- QNH46_23415: sugar ABC transporter substrate-binding protein [K17318]
- QNH46_01515: ABC transporter permease subunit [K17319]
- QNH46_17575: ABC transporter permease subunit [K17319]
- QNH46_18805: ABC transporter permease subunit [K17319]
- QNH46_21040: ABC transporter permease subunit [K17319]
- QNH46_01285: sugar ABC transporter permease [K17319]
- QNH46_01935: ABC transporter permease subunit [K17319]
- QNH46_02250: ABC transporter permease subunit [K17319]
- QNH46_10295: ABC transporter permease subunit [K17319]
- QNH46_16980: sugar ABC transporter permease [K17319]
- QNH46_17630: ABC transporter permease subunit [K17319]
- QNH46_19025: ABC transporter permease subunit [K17319]
- QNH46_23410: ABC transporter permease subunit [K17319]
- QNH46_01520: carbohydrate ABC transporter permease [K17320]
- QNH46_10300: carbohydrate ABC transporter permease [K17320]
- QNH46_17570: carbohydrate ABC transporter permease [K17320]
- QNH46_01290: carbohydrate ABC transporter permease [K17320]
- QNH46_01940: carbohydrate ABC transporter permease [K17320]
- QNH46_02255: carbohydrate ABC transporter permease [K17320]
- QNH46_16975: carbohydrate ABC transporter permease [K17320]
- QNH46_17625: carbohydrate ABC transporter permease [K17320]
- QNH46_18800: carbohydrate ABC transporter permease [K17320]
- QNH46_19020: carbohydrate ABC transporter permease [K17320]
- QNH46_21035: carbohydrate ABC transporter permease [K17320]
- QNH46_23405: carbohydrate ABC transporter permease [K17320]
- QNH46_17680: carbohydrate ABC transporter permease [K10238]
- QNH46_19330: ABC transporter substrate-binding protein [K10240]
- QNH46_19325: sugar ABC transporter permease [K10241]
- QNH46_19320: carbohydrate ABC transporter permease [K10242]
- QNH46_05455: carbohydrate ABC transporter permease [K17246]
- QNH46_17690: extracellular solute-binding protein [K17326]
- QNH46_19490: extracellular solute-binding protein [K17326]
- QNH46_20805: extracellular solute-binding protein [K17326]
- chvE (QNH46_13660): sugar ABC transporter substrate-binding protein [K10546]
- chvE (QNH46_17165): sugar ABC transporter substrate-binding protein [K10546]
- gguB (QNH46_13650): sugar ABC transporter permease [K10547]
- gguB (QNH46_17175): sugar ABC transporter permease [K10547]
- gguA (QNH46_13655): sugar ABC transporter ATP-binding protein [K10548; EC 7.5.2.-]
- gguA (QNH46_17170): sugar ABC transporter ATP-binding protein [K10548; EC 7.5.2.-]
- QNH46_23335: BMP family ABC transporter substrate-binding protein [K07335]
- QNH46_23325: ABC transporter permease [K23535]
- QNH46_23320: ABC transporter permease [K23536]
- QNH46_23330: ABC transporter ATP-binding protein [K23537]
- QNH46_01205: substrate-binding domain-containing protein [K10439]
- QNH46_06300: substrate-binding domain-containing protein [K10439]
- QNH46_14080: substrate-binding domain-containing protein [K10439]
- QNH46_17065: substrate-binding domain-containing protein [K10439]
- QNH46_01215: ABC transporter permease [K10440]
- QNH46_01210: sugar ABC transporter ATP-binding protein [K10441; EC 7.5.2.7]
- QNH46_06315: ABC transporter substrate-binding protein [K23508]
- QNH46_06335: ABC transporter substrate-binding protein [K23508]
- QNH46_06325: ABC transporter permease [K23509]
- yjfF (QNH46_06330): sugar ABC transporter permease YjfF [K23509]
- QNH46_06320: sugar ABC transporter ATP-binding protein [K10820; EC 7.5.2.9]
- mglB (QNH46_14075): galactose/glucose ABC transporter substrate-binding protein MglB [K10540]
- mglC (QNH46_14065): galactose/methyl galactoside ABC transporter permease MglC [K10541]
- QNH46_14070: sugar ABC transporter ATP-binding protein [K10542; EC 7.5.2.11]
- xylF (QNH46_13410): D-xylose ABC transporter substrate-binding protein [K10543]
- gguB (QNH46_13400): sugar ABC transporter permease [K10544]
- QNH46_13405: xylose ABC transporter ATP-binding protein [K10545; EC 7.5.2.10]
- QNH46_03610: ABC transporter substrate-binding protein [K05813]
- QNH46_21755: extracellular solute-binding protein [K05813]
- QNH46_03620: sugar ABC transporter permease [K05814]
- QNH46_03615: carbohydrate ABC transporter permease [K05815]
- QNH46_08980: phosphate ABC transporter substrate-binding protein PstS family protein [K02040]
- pstC (QNH46_08985): phosphate ABC transporter permease subunit PstC [K02037]
- pstA (QNH46_08990): phosphate ABC transporter permease PstA [K02038]
- pstB (QNH46_08935): phosphate ABC transporter ATP-binding protein PstB [K02036; EC 7.3.2.1]
- pstB (QNH46_08995): phosphate ABC transporter ATP-binding protein PstB [K02036; EC 7.3.2.1]
- QNH46_23150: phosphate/phosphite/phosphonate ABC transporter substrate-binding protein [K02044]
- phnE (QNH46_23160): phosphonate ABC transporter, permease protein PhnE [K02042]
- phnE (QNH46_23165): phosphonate ABC transporter, permease protein PhnE [K02042]
- QNH46_13135: ATP-binding cassette domain-containing protein [K02041; EC 7.3.2.2]
- phnC (QNH46_23155): phosphonate ABC transporter ATP-binding protein [K02041; EC 7.3.2.2]
- QNH46_22745: amino acid ABC transporter substrate-binding protein [K02424]
- QNH46_22740: amino acid ABC transporter permease [K10009]
- QNH46_13090: transporter substrate-binding domain-containing protein [K23059]
- QNH46_13085: amino acid ABC transporter permease [K17077]
- QNH46_13080: amino acid ABC transporter ATP-binding protein [K23060; EC 7.4.2.1]
- QNH46_19590: amino acid ABC transporter ATP-binding protein [K23060; EC 7.4.2.1]
- QNH46_19650: ABC transporter substrate-binding protein [K01999]
- QNH46_19645: branched-chain amino acid ABC transporter permease [K01997]
- QNH46_19640: branched-chain amino acid ABC transporter permease [K01998]
- QNH46_19635: ABC transporter ATP-binding protein [K01995]
- QNH46_19630: ABC transporter ATP-binding protein [K01996]
- QNH46_06390: MetQ/NlpA family ABC transporter substrate-binding protein [K02073]
- QNH46_19830: MetQ/NlpA family ABC transporter substrate-binding protein [K02073]
- QNH46_06385: methionine ABC transporter permease [K02072]
- QNH46_19835: methionine ABC transporter permease [K02072]
- QNH46_06380: ATP-binding cassette domain-containing protein [K02071]
- QNH46_19840: methionine ABC transporter ATP-binding protein [K02071]
- QNH46_16210: peptide ABC transporter substrate-binding protein [K15580]
- QNH46_16205: ABC transporter permease [K15581]
- QNH46_16200: ABC transporter permease [K15582]
- QNH46_16195: ABC transporter ATP-binding protein [K15583]
- QNH46_16190: ATP-binding cassette domain-containing protein [K10823]
- QNH46_23770: iron-siderophore ABC transporter substrate-binding protein [K25286]
- QNH46_23775: iron ABC transporter permease [K23186]
- QNH46_23780: iron ABC transporter permease [K23187]
- QNH46_23785: ABC transporter ATP-binding protein [K23188; EC 7.2.2.17, 7.2.2.-]
- QNH46_07440: metal ABC transporter substrate-binding protein [K09815]
- QNH46_07540: metal-binding protein ZinT [K09815]
- QNH46_15125: metal ABC transporter substrate-binding protein [K09815]
- QNH46_07435: metal ABC transporter permease [K09816]
- QNH46_15115: metal ABC transporter permease [K09816]
- QNH46_07430: metal ABC transporter ATP-binding protein [K09817; EC 7.2.2.20]
- QNH46_15120: ABC transporter ATP-binding protein [K09817; EC 7.2.2.20]
- QNH46_19900: zinc ABC transporter substrate-binding protein [K11707]
- QNH46_19890: iron chelate uptake ABC transporter family permease subunit [K11708]
- QNH46_19885: metal ABC transporter permease [K11709]
- QNH46_19895: metal ABC transporter ATP-binding protein [K11710; EC 7.2.2.5]
- QNH46_12875: biotin transporter BioY [K03523]
- QNH46_03590: energy-coupling factor transporter transmembrane component T [K16785]
- QNH46_03925: energy-coupling factor transporter transmembrane component T [K16785]
- QNH46_06775: energy-coupling factor transporter transmembrane component T [K16785]
- QNH46_12860: energy-coupling factor transporter transmembrane component T [K16785]
- QNH46_18495: energy-coupling factor transporter transmembrane component T [K16785]
- QNH46_22530: energy-coupling factor transporter transmembrane component T [K16785]
- QNH46_23210: energy-coupling factor transporter transmembrane component T [K16785]
- QNH46_03580: energy-coupling factor transporter ATPase [K16786; EC 7.-.-.-]
- QNH46_12870: energy-coupling factor transporter ATPase [K16786; EC 7.-.-.-]
- QNH46_03585: energy-coupling factor transporter ATPase [K16787; EC 7.-.-.-]
- QNH46_12865: ATP-binding cassette domain-containing protein [K16787; EC 7.-.-.-]
- QNH46_21865: ABC transporter permease [K09690]
- QNH46_21860: ABC transporter ATP-binding protein [K09691; EC 7.5.2.14]
- QNH46_04585: ABC transporter ATP-binding protein [K09695]
- QNH46_05005: FtsX-like permease family protein [K11632]
- QNH46_23495: ABC transporter permease [K11632]
- QNH46_05000: ABC transporter ATP-binding protein [K11631]
- QNH46_23490: ABC transporter ATP-binding protein [K11631]
- QNH46_00845: ABC transporter permease [K20461]
- QNH46_00850: ABC transporter permease [K20461]
- QNH46_00855: ABC transporter ATP-binding protein [K20459]
- QNH46_08665: ABC transporter ATP-binding protein [K20490]
- QNH46_20035: ABC transporter ATP-binding protein [K20490]
- QNH46_08660: ABC transporter permease [K19341]
- ftsX (QNH46_21970): permease-like cell division protein FtsX [K09811]
- ftsE (QNH46_21975): cell division ATP-binding protein FtsE [K09812]
- QNH46_11330: ABC transporter transmembrane domain-containing protein [K18889]
- QNH46_14115: ABC transporter ATP-binding protein [K18889]
- QNH46_11325: ABC transporter ATP-binding protein [K18890]
- QNH46_14110: ABC transporter ATP-binding protein [K18890]
- QNH46_10080: ABC transporter ATP-binding protein [K18104; EC 7.6.2.2]
- QNH46_03310: ABC transporter ATP-binding protein [K18887]
- QNH46_22795: ABC transporter ATP-binding protein [K18887]
- QNH46_03315: ABC transporter ATP-binding protein [K18888]
- QNH46_22790: ABC transporter ATP-binding protein [K18888]
- QNH46_20905: peptidase domain-containing ABC transporter [K20344]
- QNH46_22855: amino acid ABC transporter ATP-binding/permease protein [K16012]
- cydD (QNH46_22860): thiol reductant ABC exporter subunit CydD [K16013]

The pathway described above: ABC transporters - Paenibacillus woosongensis
KEGG pathway pwn02010
Class: Environmental Information Processing > Membrane transport
